Organism: Actinidia chinensis
Source: MapMan bin assignment (PLAZA 5.0)

Genes assigned to this bin (4):
Actinidia10251, Actinidia19272, Actinidia23027, Actinidia19598

MapMan bin: Nutrient uptake > nitrogen assimilation > systemic nitrogen signalling > CEP-receptor kinase (CEPR)
Identifier: 25.1.1.2
Parent bin: Nutrient uptake > nitrogen assimilation > systemic nitrogen signalling
